Lipid metabolism > fatty acid metabolism > fatty acid degradation > core beta-oxidation > multifunctional enzyme (MFP)
Beta vulgaris subsp. vulgaris, MapMan bin assignment (MapMan store resource 534)

Identifier: 5.1.9.2.2
Parent bin: Lipid metabolism > fatty acid metabolism > fatty acid degradation > core beta-oxidation

Genes assigned to this bin (2):
- bv3_067190_wskz
- bv8_196760_wheg
